Organism: Petunia axillaris
Source: MapMan bin assignment (PLAZA 5.0)

Genes assigned to this bin (1):
- Peaxi162Scf00038g02336

MapMan bin: Protein biosynthesis > ribosome biogenesis > rRNA biosynthesis > rRNA processing factor (APUM23)
Identifier: 17.1.1.3
Parent bin: Protein biosynthesis > ribosome biogenesis > rRNA biosynthesis
